One subsystem of AGORA2 Actinomyces naeslundii ERR2221356, a genome-scale metabolic model of Actinomyces naeslundii ERR2221356, version 2.01: 132 reactions and 88 genes.

reaction | equation | compartment | EC | gene rule | PMID
meso-2,6-Diaminoheptanedioate transport via proton symport, reversible | meso-2,6-Diaminoheptanedioate [extracellular space] + H+ [extracellular space] ⇌ meso-2,6-Diaminoheptanedioate [cytosol] + H+ [cytosol] | several | - | - | -
N-Acetyl-D-glucosamine transport via PEP:Pyr PTS | N-acetyl-D-glucosamine [extracellular space] + Phosphoenolpyruvate [cytosol] → N-acetyl-D-glucosamine 6-phosphate(2-) [cytosol] + Pyruvate [cytosol] | several | 2.7.1.69 | ERR2221356.contigs.RAST.CDS.831 and unknown gene and ERR2221356.contigs.RAST.CDS.831 and ERR2221356.contigs.RAST.CDS.837 | -
acetate transporter | Acetate [extracellular space] ⇌ Acetate [cytosol] | several | - | - | -
Adenosylcobalamin transport via ABC system | Adenosylcobalamin [extracellular space] + ATP [cytosol] + H2O [cytosol] → Adenosylcobalamin [cytosol] + ADP [cytosol] + H+ [cytosol] + phosphate [cytosol] | several | - | unknown genes and ERR2221356.contigs.RAST.CDS.216 | -
L-alanyl-L-aspartate transport via ABC system | L-alanyl-L-aspartate [extracellular space] + ATP [cytosol] + H2O [cytosol] → ADP [cytosol] + L-alanyl-L-aspartate [cytosol] + H+ [cytosol] + phosphate [cytosol] | several | - | ERR2221356.contigs.RAST.CDS.2733 or ERR2221356.contigs.RAST.CDS.2734 or (ERR2221356.contigs.RAST.CDS.1676 or ERR2221356.contigs.RAST.CDS.1696 or ERR2221356.contigs.RAST.CDS.1816) | -
L-alanyl-L-glutamine transport via ABC system | L-alanyl-L-glutamine [extracellular space] + ATP [cytosol] + H2O [cytosol] → ADP [cytosol] + L-alanyl-L-glutamine [cytosol] + H+ [cytosol] + phosphate [cytosol] | several | - | ERR2221356.contigs.RAST.CDS.2733 or ERR2221356.contigs.RAST.CDS.2734 or (ERR2221356.contigs.RAST.CDS.1696 or ERR2221356.contigs.RAST.CDS.1816 or ERR2221356.contigs.RAST.CDS.1676) | -
L-alanyl-L-glutamate transport via ABC system | L-alanyl-L-glutamate [extracellular space] + ATP [cytosol] + H2O [cytosol] → ADP [cytosol] + L-alanyl-L-glutamate [cytosol] + H+ [cytosol] + phosphate [cytosol] | several | - | ERR2221356.contigs.RAST.CDS.2733 or ERR2221356.contigs.RAST.CDS.2734 or (ERR2221356.contigs.RAST.CDS.1676 or ERR2221356.contigs.RAST.CDS.1816 or ERR2221356.contigs.RAST.CDS.1696) | -
L-alanylglycine transport via ABC system | L-alanylglycine [extracellular space] + ATP [cytosol] + H2O [cytosol] → ADP [cytosol] + L-alanylglycine [cytosol] + H+ [cytosol] + phosphate [cytosol] | several | - | ERR2221356.contigs.RAST.CDS.2733 or ERR2221356.contigs.RAST.CDS.2734 or (ERR2221356.contigs.RAST.CDS.1696 or ERR2221356.contigs.RAST.CDS.1816 or ERR2221356.contigs.RAST.CDS.1676) | -
L-alanyl-L-histidine transport via ABC system | L-alanyl-L-histidine [extracellular space] + ATP [cytosol] + H2O [cytosol] → ADP [cytosol] + L-alanyl-L-histidine [cytosol] + H+ [cytosol] + phosphate [cytosol] | several | - | ERR2221356.contigs.RAST.CDS.2733 or ERR2221356.contigs.RAST.CDS.2734 or (ERR2221356.contigs.RAST.CDS.1676 or ERR2221356.contigs.RAST.CDS.1696 or ERR2221356.contigs.RAST.CDS.1816) | -
L-alanyl-L-leucine transport via ABC system | L-alanyl-L-leucine [extracellular space] + ATP [cytosol] + H2O [cytosol] → ADP [cytosol] + L-alanyl-L-leucine [cytosol] + H+ [cytosol] + phosphate [cytosol] | several | - | ERR2221356.contigs.RAST.CDS.2733 or ERR2221356.contigs.RAST.CDS.2734 or (ERR2221356.contigs.RAST.CDS.1676 or ERR2221356.contigs.RAST.CDS.1816 or ERR2221356.contigs.RAST.CDS.1696) | -
L-alanyl-L-threonine transport via ABC system | L-alanyl-L-threonine [extracellular space] + ATP [cytosol] + H2O [cytosol] → ADP [cytosol] + L-alanyl-L-threonine [cytosol] + H+ [cytosol] + phosphate [cytosol] | several | - | ERR2221356.contigs.RAST.CDS.2733 or ERR2221356.contigs.RAST.CDS.2734 or (ERR2221356.contigs.RAST.CDS.1676 or ERR2221356.contigs.RAST.CDS.1816 or ERR2221356.contigs.RAST.CDS.1696) | -
Alanine-Sodium symporter | L-alanine [extracellular space] + Sodium [extracellular space] ⇌ L-alanine [cytosol] + Sodium [cytosol] | several | - | ERR2221356.contigs.RAST.CDS.2696 or ERR2221356.contigs.RAST.CDS.2695 or ERR2221356.contigs.RAST.CDS.2697 | -
Allatoin transport in via proton symport | Allantoin [extracellular space] + H+ [extracellular space] ⇌ Allantoin [cytosol] + H+ [cytosol] | several | - | ERR2221356.contigs.RAST.CDS.2262 or ERR2221356.contigs.RAST.CDS.1245 or ERR2221356.contigs.RAST.CDS.1236 | -
arbutin transport via PEP:Pyr PTS | Arbutin [extracellular space] + Phosphoenolpyruvate [cytosol] → Arbutin 6-phosphate [cytosol] + Pyruvate [cytosol] | several | - | (ERR2221356.contigs.RAST.CDS.2379 or ERR2221356.contigs.RAST.CDS.2497) and (ERR2221356.contigs.RAST.CDS.2497 or ERR2221356.contigs.RAST.CDS.2379) and ERR2221356.contigs.RAST.CDS.837 and unknown gene and (ERR2221356.contigs.RAST.CDS.2497 or ERR2221356.contigs.RAST.CDS.2379) | -
L-arabinose transport via ABC system | L-arabinose [extracellular space] + ATP [cytosol] + H2O [cytosol] → ADP [cytosol] + L-arabinose [cytosol] + H+ [cytosol] + phosphate [cytosol] | several | 3.6.3.17 | ERR2221356.contigs.RAST.CDS.1549 and unknown gene and ERR2221356.contigs.RAST.CDS.1548 | -
L-asparate transport via proton symport (3 H) | L-aspartate [extracellular space] + 3 H+ [extracellular space] → L-aspartate [cytosol] + 3 H+ [cytosol] | several | - | unknown gene and ERR2221356.contigs.RAST.CDS.1196 | -
Biotin transport via ABC system | ATP [cytosol] + Biotin [extracellular space] + H2O [cytosol] → ADP [cytosol] + Biotin [cytosol] + H+ [cytosol] + phosphate [cytosol] | several | - | ERR2221356.contigs.RAST.CDS.1674 | -
Calcium transport via proton antiport, irreversible | calcium(2+) [extracellular space] + H+ [cytosol] → calcium(2+) [cytosol] + H+ [extracellular space] | several | - | - | -
Cob(1)alamin transport via ABC system | ATP [cytosol] + Cob(I)alamin [extracellular space] + H2O [cytosol] → ADP [cytosol] + Cob(I)alamin [cytosol] + H+ [cytosol] + phosphate [cytosol] | several | 3.6.3.33 | unknown genes and ERR2221356.contigs.RAST.CDS.216 | -
Cob(II)alamin transport via ABC system | ATP [cytosol] + Cob(II)alamin [extracellular space] + H2O [cytosol] → ADP [cytosol] + Cob(II)alamin [cytosol] + H+ [cytosol] + phosphate [cytosol] | several | - | unknown genes and ERR2221356.contigs.RAST.CDS.216 | -
cadmium transport out via ABC system | ATP [cytosol] + Cadmium [cytosol] + H2O [cytosol] → ADP [cytosol] + Cadmium [extracellular space] + H+ [cytosol] + phosphate [cytosol] | several | 3.6.3.3, 3.6.3.46 | ERR2221356.contigs.RAST.CDS.1970 or ERR2221356.contigs.RAST.CDS.1287 | -
cadmium transport out via antiport, reversible | Cadmium [cytosol] + H+ [extracellular space] + potassium [extracellular space] ⇌ Cadmium [extracellular space] + H+ [cytosol] + potassium [cytosol] | several | - | ERR2221356.contigs.RAST.CDS.2251 | -
potassium transport via uniport reversible (facilitated diffusion) | potassium [extracellular space] ⇌ potassium [cytosol] | several | - | - | -
potassium proton antiporter irreversible | H+ [extracellular space] + potassium [cytosol] → H+ [cytosol] + potassium [extracellular space] | several | - | ERR2221356.contigs.RAST.CDS.2004 or (ERR2221356.contigs.RAST.CDS.2001 or ERR2221356.contigs.RAST.CDS.2461 or ERR2221356.contigs.RAST.CDS.2462) | -
Zinc transport out via antiport | H+ [extracellular space] + potassium [extracellular space] + Zinc [cytosol] ⇌ H+ [cytosol] + potassium [cytosol] + Zinc [extracellular space] | several | - | ERR2221356.contigs.RAST.CDS.2251 | -
zinc transport via ABC system | ATP [cytosol] + H2O [cytosol] + Zinc [extracellular space] → ADP [cytosol] + H+ [cytosol] + phosphate [cytosol] + Zinc [cytosol] | several | 3.6.3.5 | ERR2221356.contigs.RAST.CDS.2514 and (ERR2221356.contigs.RAST.CDS.2236 or ERR2221356.contigs.RAST.CDS.2512) and ERR2221356.contigs.RAST.CDS.2513 | -
L-cysteinylglycine transport via ABC system | ATP [cytosol] + L-cysteinylglycine [extracellular space] + H2O [cytosol] → ADP [cytosol] + L-cysteinylglycine [cytosol] + H+ [cytosol] + phosphate [cytosol] | several | - | ERR2221356.contigs.RAST.CDS.2733 or ERR2221356.contigs.RAST.CDS.2734 or (ERR2221356.contigs.RAST.CDS.1696 or ERR2221356.contigs.RAST.CDS.1816 or ERR2221356.contigs.RAST.CDS.1676) | -
choline transport via proton symport, reversible | Choline [extracellular space] + H+ [extracellular space] ⇌ Choline [cytosol] + H+ [cytosol] | several | - | ERR2221356.contigs.RAST.CDS.1357 or ERR2221356.contigs.RAST.CDS.652 | -
CO2 Transporter via Diffusion | CO2 [extracellular space] ⇌ CO2 [cytosol] | several | - | - | -
cobalt transport in/out via permease (no H+) | Co2+ [cytosol] ⇌ Co2+ [extracellular space] | several | - | - | -
cytosine transport inout via proton symporter | cytosine [extracellular space] + H+ [extracellular space] ⇌ cytosine [cytosol] + H+ [cytosol] | several | - | ERR2221356.contigs.RAST.CDS.1236 or ERR2221356.contigs.RAST.CDS.1245 or ERR2221356.contigs.RAST.CDS.2262 | -
D-Alanine Transport via Proton Symport | D-alanine [extracellular space] + H+ [extracellular space] ⇌ D-alanine [cytosol] + H+ [cytosol] | several | - | ERR2221356.contigs.RAST.CDS.1112 or (ERR2221356.contigs.RAST.CDS.1112 and unknown gene) | -
Fatty acid (dodecanoate) transport via facilitated irreversible diffusion | laurate [extracellular space] ⇌ laurate [cytosol] | several | - | - | -
Dextrin uptake via ABC transporter | ATP [cytosol] + Dextrin [extracellular space] + H2O [cytosol] → ADP [cytosol] + Dextrin [cytosol] + H+ [cytosol] + phosphate [cytosol] | several | - | - | -
d_Serine transport via proton symport | H+ [extracellular space] + D-serine [extracellular space] ⇌ H+ [cytosol] + D-serine [cytosol] | several | - | ERR2221356.contigs.RAST.CDS.1112 | -
D-Lactate Transport via Proton Symport | H+ [extracellular space] + D-lactate [extracellular space] ⇌ H+ [cytosol] + D-lactate [cytosol] | several | - | - | -
iron (II) transport via ABC system | ATP [cytosol] + Fe2+ [extracellular space] + H2O [cytosol] → ADP [cytosol] + Fe2+ [cytosol] + H+ [cytosol] + phosphate [cytosol] | several | - | ERR2221356.contigs.RAST.CDS.1424 or ERR2221356.contigs.RAST.CDS.1421 | -
iron (III) transport via ABC system | ATP [cytosol] + Fe3+ [extracellular space] + H2O [cytosol] → ADP [cytosol] + Fe3+ [cytosol] + H+ [cytosol] + phosphate [cytosol] | several | 3.6.3.30 | - | -
iron III transport | Fe3+ [extracellular space] → Fe3+ [cytosol] | several | - | ERR2221356.contigs.RAST.CDS.1265 and ERR2221356.contigs.RAST.CDS.1264 | -
iron (III) dicitrate transport via ABC system | ATP [cytosol] + 2 Citrate [extracellular space] + Fe3+ [extracellular space] + H2O [cytosol] → ADP [cytosol] + 2 Citrate [cytosol] + Fe3+ [cytosol] + H+ [cytosol] + phosphate [cytosol] | several | - | ERR2221356.contigs.RAST.CDS.813 | -
Folate Transport via Proton Symport | Folate [extracellular space] + H+ [extracellular space] ⇌ Folate [cytosol] + H+ [cytosol] | several | - | - | -
formate transport in via proton symport | Formate [extracellular space] + H+ [extracellular space] ⇌ Formate [cytosol] + H+ [cytosol] | several | - | ERR2221356.contigs.RAST.CDS.65 | -
D-fructose transport via PEP:Pyr PTS | D-Fructose [extracellular space] + Phosphoenolpyruvate [cytosol] → D-Fructose 1-phosphate [cytosol] + Pyruvate [cytosol] | several | - | unknown gene and ERR2221356.contigs.RAST.CDS.1591 and ERR2221356.contigs.RAST.CDS.1591 and ERR2221356.contigs.RAST.CDS.1591 and ERR2221356.contigs.RAST.CDS.837 | -
fumarate irreversible transport via symport | Fumarate [extracellular space] + H+ [extracellular space] → Fumarate [cytosol] + H+ [cytosol] | several | - | - | -
Galactitol transport via PEP:Pyr PTS | galactitol [extracellular space] + Phosphoenolpyruvate [cytosol] → Galactitol 1-phosphate [cytosol] + Pyruvate [cytosol] | several | - | unknown genes and ERR2221356.contigs.RAST.CDS.837 and unknown gene | -
D-Galactose Transport via Proton Symport | D-Galactose [extracellular space] + 2 H+ [extracellular space] ⇌ D-Galactose [cytosol] + 2 H+ [cytosol] | several | - | ERR2221356.contigs.RAST.CDS.872 | -
D-glucosamine transport via PEP:Pyr PTS | D-Glucosamine [extracellular space] + Phosphoenolpyruvate [cytosol] → D-Glucosamine 6-phosphate [cytosol] + Pyruvate [cytosol] | several | - | ERR2221356.contigs.RAST.CDS.837 and unknown gene | -
D-glucose transport via ABC system | ATP [cytosol] + D-glucose [extracellular space] + H2O [cytosol] → ADP [cytosol] + D-glucose [cytosol] + H+ [cytosol] + phosphate [cytosol] | several | 3.6.3.17 | ERR2221356.contigs.RAST.CDS.1549 and unknown gene and ERR2221356.contigs.RAST.CDS.1548 | -
D-glucose transport via PEP:Pyr PTS | D-glucose [extracellular space] + Phosphoenolpyruvate [cytosol] → D-Glucose 6-phosphate [cytosol] + Pyruvate [cytosol] | several | - | unknown genes and ERR2221356.contigs.RAST.CDS.837 and unknown gene | -
D-glucose transport in via proton symport | D-glucose [extracellular space] + H+ [extracellular space] → D-glucose [cytosol] + H+ [cytosol] | several | - | ERR2221356.contigs.RAST.CDS.1225 or ERR2221356.contigs.RAST.CDS.872 | -
L-glutamate transport via proton symport, reversible | L-glutamate [extracellular space] + H+ [extracellular space] ⇌ L-glutamate [cytosol] + H+ [cytosol] | several | - | ERR2221356.contigs.RAST.CDS.912 | -
Glycyl-L-asparagine transport via ABC system | ATP [cytosol] + Glycyl-L-asparagine [extracellular space] + H2O [cytosol] → ADP [cytosol] + Glycyl-L-asparagine [cytosol] + H+ [cytosol] + phosphate [cytosol] | several | - | ERR2221356.contigs.RAST.CDS.2733 or ERR2221356.contigs.RAST.CDS.2734 or (ERR2221356.contigs.RAST.CDS.1676 or ERR2221356.contigs.RAST.CDS.1816 or ERR2221356.contigs.RAST.CDS.1696) | -
Glycyl-L-aspartate transport via ABC system | ATP [cytosol] + Glycyl-L-aspartate [extracellular space] + H2O [cytosol] → ADP [cytosol] + Glycyl-L-aspartate [cytosol] + H+ [cytosol] + phosphate [cytosol] | several | - | ERR2221356.contigs.RAST.CDS.2733 or ERR2221356.contigs.RAST.CDS.2734 or (ERR2221356.contigs.RAST.CDS.1696 or ERR2221356.contigs.RAST.CDS.1816 or ERR2221356.contigs.RAST.CDS.1676) | -
Glycine betaine transport via ABC system | ATP [cytosol] + glycine betaine [extracellular space] + H2O [cytosol] → ADP [cytosol] + glycine betaine [cytosol] + H+ [cytosol] + phosphate [cytosol] | several | - | (ERR2221356.contigs.RAST.CDS.2272 or ERR2221356.contigs.RAST.CDS.1725) or ERR2221356.contigs.RAST.CDS.2275 or ERR2221356.contigs.RAST.CDS.2274 | -
sn-Glycerol 3-phosphate transport via ABC system | ATP [cytosol] + Glycerol 3-phosphate [extracellular space] + H2O [cytosol] → ADP [cytosol] + Glycerol 3-phosphate [cytosol] + H+ [cytosol] + phosphate [cytosol] | several | 3.6.3.20 | ERR2221356.contigs.RAST.CDS.757 | -
Gly-Cys ABC transporter | ATP [cytosol] + Gly-Cys [extracellular space] + H2O [cytosol] → ADP [cytosol] + Gly-Cys [cytosol] + H+ [cytosol] + phosphate [cytosol] | several | - | ERR2221356.contigs.RAST.CDS.2733 or ERR2221356.contigs.RAST.CDS.2734 or (ERR2221356.contigs.RAST.CDS.1816 or ERR2221356.contigs.RAST.CDS.1696 or ERR2221356.contigs.RAST.CDS.1676) | -
Glycerol Transport via Channel | Glycerol [cytosol] ⇌ Glycerol [extracellular space] | several | - | ERR2221356.contigs.RAST.CDS.1972 | -
Glycyl-L-glutamine transport via ABC system | ATP [cytosol] + Glycyl-L-glutamine [extracellular space] + H2O [cytosol] → ADP [cytosol] + Glycyl-L-glutamine [cytosol] + H+ [cytosol] + phosphate [cytosol] | several | - | ERR2221356.contigs.RAST.CDS.2733 or ERR2221356.contigs.RAST.CDS.2734 or (ERR2221356.contigs.RAST.CDS.1816 or ERR2221356.contigs.RAST.CDS.1696 or ERR2221356.contigs.RAST.CDS.1676) | -
Glycyl-L-glutamate transport via ABC system | ATP [cytosol] + Glycyl-L-glutamate [extracellular space] + H2O [cytosol] → ADP [cytosol] + Glycyl-L-glutamate [cytosol] + H+ [cytosol] + phosphate [cytosol] | several | - | ERR2221356.contigs.RAST.CDS.2733 or ERR2221356.contigs.RAST.CDS.2734 or (ERR2221356.contigs.RAST.CDS.1676 or ERR2221356.contigs.RAST.CDS.1696 or ERR2221356.contigs.RAST.CDS.1816) | -
Transport of Glycylleucine by the Apical Pept1 Amino Acid Transporters | Glycylleucine [extracellular space] + H+ [extracellular space] → Glycylleucine [cytosol] + H+ [cytosol] | several | - | ERR2221356.contigs.RAST.CDS.2733 or ERR2221356.contigs.RAST.CDS.2734 or (ERR2221356.contigs.RAST.CDS.1816 or ERR2221356.contigs.RAST.CDS.1696 or ERR2221356.contigs.RAST.CDS.1676) | -
Glycyl-L-methionine transport via ABC system | ATP [cytosol] + Glycyl-L-methionine [extracellular space] + H2O [cytosol] → ADP [cytosol] + Glycyl-L-methionine [cytosol] + H+ [cytosol] + phosphate [cytosol] | several | - | ERR2221356.contigs.RAST.CDS.2733 or ERR2221356.contigs.RAST.CDS.2734 or (ERR2221356.contigs.RAST.CDS.1676 or ERR2221356.contigs.RAST.CDS.1696 or ERR2221356.contigs.RAST.CDS.1816) | -
Glycyl-L-phenylalanine transport via ABC system | ATP [cytosol] + Glycylphenylalanine [extracellular space] + H2O [cytosol] → ADP [cytosol] + Glycylphenylalanine [cytosol] + H+ [cytosol] + phosphate [cytosol] | several | - | ERR2221356.contigs.RAST.CDS.2733 or ERR2221356.contigs.RAST.CDS.2734 or (ERR2221356.contigs.RAST.CDS.1816 or ERR2221356.contigs.RAST.CDS.1696 or ERR2221356.contigs.RAST.CDS.1676) | -
Glycyl-L-proline transport via ABC system | ATP [cytosol] + Glycylproline [extracellular space] + H2O [cytosol] → ADP [cytosol] + Glycylproline [cytosol] + H+ [cytosol] + phosphate [cytosol] | several | - | ERR2221356.contigs.RAST.CDS.2733 or ERR2221356.contigs.RAST.CDS.2734 or (ERR2221356.contigs.RAST.CDS.1676 or ERR2221356.contigs.RAST.CDS.1816 or ERR2221356.contigs.RAST.CDS.1696) | -
Glycyl-L-tyrosine transport via ABC system | ATP [cytosol] + Glycyl-L-tyrosine [extracellular space] + H2O [cytosol] → ADP [cytosol] + Glycyl-L-tyrosine [cytosol] + H+ [cytosol] + phosphate [cytosol] | several | - | ERR2221356.contigs.RAST.CDS.2733 or ERR2221356.contigs.RAST.CDS.2734 or (ERR2221356.contigs.RAST.CDS.1696 or ERR2221356.contigs.RAST.CDS.1816 or ERR2221356.contigs.RAST.CDS.1676) | -
Glycine Reversible Transport via Proton Symport | Glycine [extracellular space] + H+ [extracellular space] ⇌ Glycine [cytosol] + H+ [cytosol] | several | - | ERR2221356.contigs.RAST.CDS.1112 | -
H2O Transport via Diffusion | H2O [extracellular space] ⇌ H2O [cytosol] | several | - | - | -
Heme transport via ABC system | ATP [cytosol] + H2O [cytosol] + Protoheme [extracellular space] → ADP [cytosol] + H+ [cytosol] + Protoheme [cytosol] + phosphate [cytosol] | several | 3.6.3.41 | - | -
Mercury (Hg+2) ABC transporter | ATP [cytosol] + H2O [cytosol] + Hg2+ [cytosol] → ADP [cytosol] + H+ [cytosol] + Hg2+ [extracellular space] + phosphate [cytosol] | several | - | ERR2221356.contigs.RAST.CDS.1287 or ERR2221356.contigs.RAST.CDS.1970 | -
Hypoxanthine Transport | Hypoxanthine [extracellular space] ⇌ Hypoxanthine [cytosol] | several | - | ERR2221356.contigs.RAST.CDS.726 | -
L-isoleucine reversible transport via proton symport | H+ [extracellular space] + L-isoleucine [extracellular space] ⇌ H+ [cytosol] + L-isoleucine [cytosol] | several | - | ERR2221356.contigs.RAST.CDS.2658 | -
Transport of Inositol via Proton Symport | H+ [extracellular space] + myo-inositol [extracellular space] ⇌ H+ [cytosol] + myo-inositol [cytosol] | several | 2.6.1.42 | ERR2221356.contigs.RAST.CDS.2121 or ERR2221356.contigs.RAST.CDS.2138 or ERR2221356.contigs.RAST.CDS.1385 | -
lactose transport via ABC system (import) | ATP [cytosol] + H2O [cytosol] + Lactose [extracellular space] → ADP [cytosol] + H+ [cytosol] + Lactose [cytosol] + phosphate [cytosol] | several | - | - | -
L-leucine reversible transport via proton symport | H+ [extracellular space] + L-leucine [extracellular space] ⇌ H+ [cytosol] + L-leucine [cytosol] | several | - | ERR2221356.contigs.RAST.CDS.2658 | -
L-lysine reversible transport via proton symport | H+ [extracellular space] + L-lysine [extracellular space] ⇌ H+ [cytosol] + L-lysine [cytosol] | several | - | ERR2221356.contigs.RAST.CDS.1624 | -
L-Lactate Reversible Transport via Proton Symport | H+ [extracellular space] + L-lactate [extracellular space] ⇌ H+ [cytosol] + L-lactate [cytosol] | several | - | ERR2221356.contigs.RAST.CDS.1969 | -
maltohexaose transport via ABC system | ATP [cytosol] + H2O [cytosol] + Maltohexaose [extracellular space] → ADP [cytosol] + H+ [cytosol] + Maltohexaose [cytosol] + phosphate [cytosol] | several | - | ERR2221356.contigs.RAST.CDS.155 or ERR2221356.contigs.RAST.CDS.154 or ERR2221356.contigs.RAST.CDS.156 | -
Maltotriose transport via ABC system | ATP [cytosol] + H2O [cytosol] + maltotriose [extracellular space] → ADP [cytosol] + H+ [cytosol] + maltotriose [cytosol] + phosphate [cytosol] | several | 3.6.3 | ERR2221356.contigs.RAST.CDS.155 and ERR2221356.contigs.RAST.CDS.154 and unknown gene and ERR2221356.contigs.RAST.CDS.156 | -
maltose transport via ABC system | ATP [cytosol] + H2O [cytosol] + Maltose [extracellular space] → ADP [cytosol] + H+ [cytosol] + Maltose [cytosol] + phosphate [cytosol] | several | 3.6.3.19 | (unknown gene and ERR2221356.contigs.RAST.CDS.1548 and ERR2221356.contigs.RAST.CDS.1549) or (ERR2221356.contigs.RAST.CDS.156 and ERR2221356.contigs.RAST.CDS.154 and ERR2221356.contigs.RAST.CDS.155) | -
maltose transport via PEP:Pyr PTS | Maltose [extracellular space] + Phosphoenolpyruvate [cytosol] → Maltose 6-phosphate [cytosol] + Pyruvate [cytosol] | several | - | unknown genes and ERR2221356.contigs.RAST.CDS.837 | -
mannotriose transport via ABC transporter | ATP [cytosol] + H2O [cytosol] + mannotriose (beta-1,4) [extracellular space] → ADP [cytosol] + H+ [cytosol] + mannotriose (beta-1,4) [cytosol] + phosphate [cytosol] | several | - | - | -
L-methionyl-L-alanine transport via ABC system | ATP [cytosol] + H2O [cytosol] + L-methionyl-L-alanine [extracellular space] → ADP [cytosol] + H+ [cytosol] + L-methionyl-L-alanine [cytosol] + phosphate [cytosol] | several | - | ERR2221356.contigs.RAST.CDS.2733 or ERR2221356.contigs.RAST.CDS.2734 or (ERR2221356.contigs.RAST.CDS.1676 or ERR2221356.contigs.RAST.CDS.1816 or ERR2221356.contigs.RAST.CDS.1696) | -
D-methionine transport via ABC system | ATP [cytosol] + H2O [cytosol] + D-Methionine [extracellular space] → ADP [cytosol] + H+ [cytosol] + D-Methionine [cytosol] + phosphate [cytosol] | several | - | ERR2221356.contigs.RAST.CDS.1332 and ERR2221356.contigs.RAST.CDS.1331 and unknown gene | -
L-methionine S-oxide transport via ABC system | ATP [cytosol] + H2O [cytosol] + L-Methionine Sulfoxide [extracellular space] → ADP [cytosol] + H+ [cytosol] + L-Methionine Sulfoxide [cytosol] + phosphate [cytosol] | several | - | ERR2221356.contigs.RAST.CDS.1332 and ERR2221356.contigs.RAST.CDS.1331 and unknown gene | -
L-methionine R-oxide transport via ABC system | ATP [cytosol] + H2O [cytosol] + L-methionine-R-sulfoxide [extracellular space] → ADP [cytosol] + H+ [cytosol] + L-methionine-R-sulfoxide [cytosol] + phosphate [cytosol] | several | - | ERR2221356.contigs.RAST.CDS.1332 and unknown gene and ERR2221356.contigs.RAST.CDS.1331 | -
L-methionine transport via ABC system | ATP [cytosol] + H2O [cytosol] + L-methionine [extracellular space] → ADP [cytosol] + H+ [cytosol] + L-methionine [cytosol] + phosphate [cytosol] | several | - | ERR2221356.contigs.RAST.CDS.1332 and unknown gene and ERR2221356.contigs.RAST.CDS.1331 | -
magnesium transport via ABC system | ATP [cytosol] + H2O [cytosol] + magnesium [extracellular space] → ADP [cytosol] + H+ [cytosol] + magnesium [cytosol] + phosphate [cytosol] | several | 3.6.3.2 | - | -
Menaquinone secretion (menaquinone 7) | Menaquinone 7 [extracellular space] → Menaquinone 7 [cytosol] | several | - | - | -
mannitol transport via PEP:Pyr PTS | D-Mannitol [extracellular space] + Phosphoenolpyruvate [cytosol] → D-Mannitol 1-phosphate [cytosol] + Pyruvate [cytosol] | several | - | unknown genes and ERR2221356.contigs.RAST.CDS.837 and unknown genes | -
manganese transport in via proton symport | H+ [extracellular space] + Mn2+ [extracellular space] → H+ [cytosol] + Mn2+ [cytosol] | several | - | - | -
Nicotinic acid transport by proton symport reversible | H+ [cytosol] + Nicotinate [cytosol] ⇌ H+ [extracellular space] + Nicotinate [extracellular space] | several | - | - | -
Sodium Proton Antiporter (H:Na Is 1:1) | H+ [extracellular space] + Sodium [cytosol] ⇌ H+ [cytosol] + Sodium [extracellular space] | several | - | (ERR2221356.contigs.RAST.CDS.666 or ERR2221356.contigs.RAST.CDS.1645) or (unknown gene and (ERR2221356.contigs.RAST.CDS.1645 or ERR2221356.contigs.RAST.CDS.666)) | -
Transport of Ammonium ion | Ammonium [extracellular space] ⇌ Ammonium [cytosol] | several | 3.2.1.18 | - | -
nitrite transport in via proton symport, reversible | H+ [extracellular space] + Nitrite [extracellular space] ⇌ H+ [cytosol] + Nitrite [cytosol] | several | - | ERR2221356.contigs.RAST.CDS.65 or ERR2221356.contigs.RAST.CDS.1019 | -
nitrate transport via ABC system | ATP [cytosol] + H2O [cytosol] + Nitrate [extracellular space] → ADP [cytosol] + H+ [cytosol] + Nitrate [cytosol] + phosphate [cytosol] | several | - | ERR2221356.contigs.RAST.CDS.165 | -
nitrate transport in via proton symport | H+ [extracellular space] + Nitrate [extracellular space] → H+ [cytosol] + Nitrate [cytosol] | several | - | ERR2221356.contigs.RAST.CDS.1019 | -
O2 transport in via diffusion | O2 [extracellular space] → O2 [cytosol] | several | - | - | -
Lead (Pb+2) ABC transporter | ATP [cytosol] + H2O [cytosol] + Lead [cytosol] → ADP [cytosol] + H+ [cytosol] + Lead [extracellular space] + phosphate [cytosol] | several | - | ERR2221356.contigs.RAST.CDS.1287 or ERR2221356.contigs.RAST.CDS.1970 | -
phosphate transport via ABC system | ATP [cytosol] + H2O [cytosol] + phosphate [extracellular space] → ADP [cytosol] + H+ [cytosol] + 2 phosphate [cytosol] | several | 3.6.3.27 | ERR2221356.contigs.RAST.CDS.1857 and ERR2221356.contigs.RAST.CDS.1858 and ERR2221356.contigs.RAST.CDS.1859 and ERR2221356.contigs.RAST.CDS.1860 | -
Transport of Orthophosphate | H+ [extracellular space] + phosphate [extracellular space] ⇌ H+ [cytosol] + phosphate [cytosol] | several | 3.2.1.18 | ERR2221356.contigs.RAST.CDS.2342 | -
Diphosphate exporter | Diphosphate [cytosol] → Diphosphate [extracellular space] | several | - | ERR2221356.contigs.RAST.CDS.2342 | -
Transport of Proline via Pat4 | L-proline [extracellular space] ⇌ L-proline [cytosol] | several | - | ERR2221356.contigs.RAST.CDS.339 | -
L-proline transport via ABC system | ATP [cytosol] + H2O [cytosol] + L-proline [extracellular space] → ADP [cytosol] + H+ [cytosol] + phosphate [cytosol] + L-proline [cytosol] | several | - | (ERR2221356.contigs.RAST.CDS.2272 or ERR2221356.contigs.RAST.CDS.1725) or ERR2221356.contigs.RAST.CDS.2275 | -
L proline transport in via proton symport | H+ [extracellular space] + L-proline [extracellular space] → H+ [cytosol] + L-proline [cytosol] | several | - | ERR2221356.contigs.RAST.CDS.339 | -
Na+/Proline-L Symporter | Sodium [extracellular space] + L-proline [extracellular space] → Sodium [cytosol] + L-proline [cytosol] | several | - | ERR2221356.contigs.RAST.CDS.2305 | -
Putrescine-ABC transport | ATP [cytosol] + H2O [cytosol] + Putrescine [extracellular space] → ADP [cytosol] + H+ [cytosol] + phosphate [cytosol] + Putrescine [cytosol] | several | 3.6.3.31 | unknown genes and ERR2221356.contigs.RAST.CDS.2170 and unknown genes | -
raffinose transport via ABC system (import) | ATP [cytosol] + H2O [cytosol] + Raffinose [extracellular space] → ADP [cytosol] + H+ [cytosol] + phosphate [cytosol] + Raffinose [cytosol] | several | - | - | -
salicin transport via PEP:Pyr PTS | Phosphoenolpyruvate [cytosol] + Salicin [extracellular space] → Pyruvate [cytosol] + Salicin 6-phosphate [cytosol] | several | - | (ERR2221356.contigs.RAST.CDS.2497 or ERR2221356.contigs.RAST.CDS.2379) and unknown gene and (ERR2221356.contigs.RAST.CDS.2379 or ERR2221356.contigs.RAST.CDS.2497) and ERR2221356.contigs.RAST.CDS.837 and (ERR2221356.contigs.RAST.CDS.2379 or ERR2221356.contigs.RAST.CDS.2497) | -
D sorbitol transport via PEPPyr PTS | Phosphoenolpyruvate [cytosol] + D-glucitol [extracellular space] → Pyruvate [cytosol] + D-Sorbitol 6-phosphate [cytosol] | several | - | unknown genes and ERR2221356.contigs.RAST.CDS.837 | -
L-serine reversible transport via proton symport | H+ [extracellular space] + L-serine [extracellular space] ⇌ H+ [cytosol] + L-serine [cytosol] | several | - | ERR2221356.contigs.RAST.CDS.1112 | -
spermidine transport via ABC system | ATP [cytosol] + H2O [cytosol] + Spermidine [extracellular space] → ADP [cytosol] + H+ [cytosol] + phosphate [cytosol] + Spermidine [cytosol] | several | 3.6.3.31 | unknown genes and ERR2221356.contigs.RAST.CDS.2170 and unknown gene | -
stachyose transport via ABC system (import) | ATP [cytosol] + H2O [cytosol] + Stachyose [extracellular space] → ADP [cytosol] + H+ [cytosol] + phosphate [cytosol] + Stachyose [cytosol] | several | - | - | -
Succintate transport via proton symport (3 H) | 3 H+ [extracellular space] + Succinate [extracellular space] → 3 H+ [cytosol] + Succinate [cytosol] | several | - | unknown gene and ERR2221356.contigs.RAST.CDS.1196 | -
succinate transport via proton symport | H+ [extracellular space] + Succinate [extracellular space] ⇌ H+ [cytosol] + Succinate [cytosol] | several | - | - | -
sucrose transport via PEP:Pyr PTS | Phosphoenolpyruvate [cytosol] + Sucrose [extracellular space] → Pyruvate [cytosol] + Sucrose 6-phosphate [cytosol] | several | 2.7.1.69 | unknown gene and ERR2221356.contigs.RAST.CDS.2339 and ERR2221356.contigs.RAST.CDS.2339 and ERR2221356.contigs.RAST.CDS.837 | -
sulfate transport via ABC system | ATP [cytosol] + H2O [cytosol] + sulfate [extracellular space] → ADP [cytosol] + H+ [cytosol] + phosphate [cytosol] + sulfate [cytosol] | several | 3.6.3.25 | ERR2221356.contigs.RAST.CDS.45 | -
taurine transport via ABC system | ATP [cytosol] + H2O [cytosol] + Taurine [extracellular space] → ADP [cytosol] + H+ [cytosol] + phosphate [cytosol] + Taurine [cytosol] | several | 3.6.3.36 | ERR2221356.contigs.RAST.CDS.165 | -
thiamine transport via ABC system | ATP [cytosol] + H2O [cytosol] + Thiamin [extracellular space] → ADP [cytosol] + H+ [cytosol] + phosphate [cytosol] + Thiamin [cytosol] | several | - | ERR2221356.contigs.RAST.CDS.306 and ERR2221356.contigs.RAST.CDS.304 and ERR2221356.contigs.RAST.CDS.305 | -
Thiamine Transport in via Proton Antiport | H+ [cytosol] + Thiamin [extracellular space] ⇌ H+ [extracellular space] + Thiamin [cytosol] | several | - | ERR2221356.contigs.RAST.CDS.1245 or ERR2221356.contigs.RAST.CDS.1236 or ERR2221356.contigs.RAST.CDS.2262 | -
trehalose transport via PEP:Pyr PTS | Phosphoenolpyruvate [cytosol] + Trehalose [extracellular space] → Pyruvate [cytosol] + alpha,alpha-Trehalose 6-phosphate [cytosol] | several | 2.7.1.69 | ERR2221356.contigs.RAST.CDS.837 and ERR2221356.contigs.RAST.CDS.546 and unknown gene and ERR2221356.contigs.RAST.CDS.546 | -
Tetradecanoate transport via proton symport | H+ [extracellular space] + tetradecanoate (n-C14:0) [extracellular space] → H+ [cytosol] + tetradecanoate (n-C14:0) [cytosol] | several | - | - | -
L-tyrosine reversible transport via proton symport | H+ [extracellular space] + L-tyrosine [extracellular space] ⇌ H+ [cytosol] + L-tyrosine [cytosol] | several | - | - | -
uracil transport in via proton symport reversible | H+ [extracellular space] + uracil [extracellular space] ⇌ H+ [cytosol] + uracil [cytosol] | several | - | (ERR2221356.contigs.RAST.CDS.2262 or ERR2221356.contigs.RAST.CDS.1236 or ERR2221356.contigs.RAST.CDS.1245) or ERR2221356.contigs.RAST.CDS.1373 | -
L-valine reversible transport via proton symport | H+ [extracellular space] + L-valine [extracellular space] ⇌ H+ [cytosol] + L-valine [cytosol] | several | - | ERR2221356.contigs.RAST.CDS.2658 | -
D-Xylose Reversible Transport | aldehydo-D-xylose [extracellular space] ⇌ aldehydo-D-xylose [cytosol] | several | - | ERR2221356.contigs.RAST.CDS.1262 | -
Major Facilitator (Mfs) Tcdb:2.A.18.6.3 | L-glutamate [extracellular space] + Sodium [extracellular space] → L-glutamate [cytosol] + Sodium [cytosol] | several | - | ERR2221356.contigs.RAST.CDS.912 | -
Y+Lat2 Utilized Transport | L-arginine [extracellular space] + Ornithine [cytosol] ⇌ L-arginine [cytosol] + Ornithine [extracellular space] | several | - | ERR2221356.contigs.RAST.CDS.2393 | -
Major Facilitator(MFS) TCDB:2.A.1.14.6 | Chloride [extracellular space] ⇌ Chloride [cytosol] | several | - | ERR2221356.contigs.RAST.CDS.430 | -
Copper transport via ABC system | ATP [cytosol] + Cu2+ [extracellular space] + H2O [cytosol] → ADP [cytosol] + Cu2+ [cytosol] + H+ [cytosol] + phosphate [cytosol] | several | 3.6.3.4 | ERR2221356.contigs.RAST.CDS.1970 or ERR2221356.contigs.RAST.CDS.1287 | -
Copper export via ATPase | ATP [cytosol] + Cu2+ [cytosol] + H2O [cytosol] → ADP [cytosol] + Cu2+ [extracellular space] + H+ [cytosol] + phosphate [cytosol] | several | 3.6.3, 3.6.3.4 | ERR2221356.contigs.RAST.CDS.1287 or ERR2221356.contigs.RAST.CDS.1970 | -
glucose/mannose:H+ permease | D-Glutamate [extracellular space] + H+ [cytosol] + D-Mannose [cytosol] ⇌ D-Glutamate [cytosol] + H+ [extracellular space] + D-Mannose [extracellular space] | several | - | ERR2221356.contigs.RAST.CDS.1225 | -
D-mannose transport via PEP:Pyr PTS | D-Mannose [extracellular space] + Phosphoenolpyruvate [cytosol] → D-Mannose 6-phosphate [cytosol] + Pyruvate [cytosol] | several | - | ERR2221356.contigs.RAST.CDS.771 or (ERR2221356.contigs.RAST.CDS.772 and (ERR2221356.contigs.RAST.CDS.773 or ERR2221356.contigs.RAST.CDS.774) and (ERR2221356.contigs.RAST.CDS.774 or ERR2221356.contigs.RAST.CDS.773) and ERR2221356.contigs.RAST.CDS.837 and unknown gene) | -
D-mannose transport in via proton symport reversible | H+ [extracellular space] + D-Mannose [extracellular space] ⇌ H+ [cytosol] + D-Mannose [cytosol] | several | - | ERR2221356.contigs.RAST.CDS.1225 | -

Genes: ERR2221356.contigs.RAST.CDS.831, ERR2221356.contigs.RAST.CDS.837, ERR2221356.contigs.RAST.CDS.216, ERR2221356.contigs.RAST.CDS.2733, ERR2221356.contigs.RAST.CDS.2734, ERR2221356.contigs.RAST.CDS.1676, ERR2221356.contigs.RAST.CDS.1696, ERR2221356.contigs.RAST.CDS.1816, ERR2221356.contigs.RAST.CDS.2696, ERR2221356.contigs.RAST.CDS.2695, ERR2221356.contigs.RAST.CDS.2697, ERR2221356.contigs.RAST.CDS.2262, ERR2221356.contigs.RAST.CDS.1245, ERR2221356.contigs.RAST.CDS.1236, ERR2221356.contigs.RAST.CDS.2379, ERR2221356.contigs.RAST.CDS.2497, ERR2221356.contigs.RAST.CDS.1549, ERR2221356.contigs.RAST.CDS.1548, ERR2221356.contigs.RAST.CDS.1196, ERR2221356.contigs.RAST.CDS.1674, ERR2221356.contigs.RAST.CDS.1970, ERR2221356.contigs.RAST.CDS.1287, ERR2221356.contigs.RAST.CDS.2251, ERR2221356.contigs.RAST.CDS.1357, ERR2221356.contigs.RAST.CDS.652, ERR2221356.contigs.RAST.CDS.1112, ERR2221356.contigs.RAST.CDS.1225, ERR2221356.contigs.RAST.CDS.1424, ERR2221356.contigs.RAST.CDS.1421, ERR2221356.contigs.RAST.CDS.1265, ERR2221356.contigs.RAST.CDS.1264, ERR2221356.contigs.RAST.CDS.813, ERR2221356.contigs.RAST.CDS.65, ERR2221356.contigs.RAST.CDS.1591, ERR2221356.contigs.RAST.CDS.872, ERR2221356.contigs.RAST.CDS.912, ERR2221356.contigs.RAST.CDS.2272, ERR2221356.contigs.RAST.CDS.1725, ERR2221356.contigs.RAST.CDS.2275, ERR2221356.contigs.RAST.CDS.2274, ERR2221356.contigs.RAST.CDS.757, ERR2221356.contigs.RAST.CDS.1972, ERR2221356.contigs.RAST.CDS.726, ERR2221356.contigs.RAST.CDS.2658, ERR2221356.contigs.RAST.CDS.2121, ERR2221356.contigs.RAST.CDS.2138, ERR2221356.contigs.RAST.CDS.1385, ERR2221356.contigs.RAST.CDS.2004, ERR2221356.contigs.RAST.CDS.2001, ERR2221356.contigs.RAST.CDS.2461, ERR2221356.contigs.RAST.CDS.2462, ERR2221356.contigs.RAST.CDS.1624, ERR2221356.contigs.RAST.CDS.1969, ERR2221356.contigs.RAST.CDS.155, ERR2221356.contigs.RAST.CDS.154, ERR2221356.contigs.RAST.CDS.156, ERR2221356.contigs.RAST.CDS.771, ERR2221356.contigs.RAST.CDS.772, ERR2221356.contigs.RAST.CDS.773, ERR2221356.contigs.RAST.CDS.774, ERR2221356.contigs.RAST.CDS.1332, ERR2221356.contigs.RAST.CDS.1331, ERR2221356.contigs.RAST.CDS.666, ERR2221356.contigs.RAST.CDS.1645, ERR2221356.contigs.RAST.CDS.1019, ERR2221356.contigs.RAST.CDS.165, ERR2221356.contigs.RAST.CDS.1857, ERR2221356.contigs.RAST.CDS.1858, ERR2221356.contigs.RAST.CDS.1859, ERR2221356.contigs.RAST.CDS.1860, ERR2221356.contigs.RAST.CDS.2342, ERR2221356.contigs.RAST.CDS.339, ERR2221356.contigs.RAST.CDS.2305, ERR2221356.contigs.RAST.CDS.2170, ERR2221356.contigs.RAST.CDS.2339, ERR2221356.contigs.RAST.CDS.45, ERR2221356.contigs.RAST.CDS.306, ERR2221356.contigs.RAST.CDS.304, ERR2221356.contigs.RAST.CDS.305, ERR2221356.contigs.RAST.CDS.546, ERR2221356.contigs.RAST.CDS.1373, ERR2221356.contigs.RAST.CDS.1262, ERR2221356.contigs.RAST.CDS.2514, ERR2221356.contigs.RAST.CDS.2236, ERR2221356.contigs.RAST.CDS.2512, ERR2221356.contigs.RAST.CDS.2513, ERR2221356.contigs.RAST.CDS.2393, ERR2221356.contigs.RAST.CDS.430

Subsystem: Transport, extracellular